Organism: Glycine max
Source: MapMan bin assignment (MapMan store resource 533)

Genes assigned to this bin (6):
- ICE1 (inducer of CBF expression 1)
- ICE2 (inducer of CBF expression 2)
- ICE3 (inducer of CBF expression 3)
- ICE4 (inducer of CBF expression 4)
- ICEE (transcription factor ICE1-like)
- LOC100804797 (transcription factor ICE1-like)

MapMan bin: External stimuli response > temperature > cold response > ICE-CBF cold acclimation transcriptional cascade > transcription factor (ICE1/2)
Identifier: 26.4.3.4.1
Parent bin: External stimuli response > temperature > cold response > ICE-CBF cold acclimation transcriptional cascade
